Exchange/demand reaction in Ruminococcus bicirculans 80 3
Subsystem of AGORA2 Ruminococcus bicirculans 80 3, a genome-scale metabolic model of Ruminococcus bicirculans 80 3, version 2.01. It holds 127 reactions and 114 genes.

- ATP + H2O → ADP + H+ + phosphate in the cytosol. Demand for ATP, Cytosolic, no gene assigned.
- → DNA replication in the cytosol. DNA replication, encoded by 1160721.6.peg.1281 and 1160721.6.peg.2 and 1160721.6.peg.1 and 1160721.6.peg.894 and 1160721.6.peg.881 and 1160721.6.peg.1390 and 1160721.6.peg.1105 and 1160721.6.peg.8 and unknown gene and 1160721.6.peg.927 and 1160721.6.peg.694 and 1160721.6.peg.942 and 1160721.6.peg.2226 and (1160721.6.peg.6 or 1160721.6.peg.2225) and unknown gene and 1160721.6.peg.1106 and 1160721.6.peg.2237 and (1160721.6.peg.390 or 1160721.6.peg.2205) and (1160721.6.peg.2002 or 1160721.6.peg.1068) and 1160721.6.peg.1276 and 1160721.6.peg.899 and 1160721.6.peg.2098 and unknown gene.
- → Protein biosynthesis in the cytosol. Protein biosynthesis, encoded by unknown gene and 1160721.6.peg.1834 and 1160721.6.peg.2236 and 1160721.6.peg.1025 and 1160721.6.peg.1402 and 1160721.6.peg.1103 and 1160721.6.peg.650 and 1160721.6.peg.1990 and 1160721.6.peg.2082 and 1160721.6.peg.1272 and 1160721.6.peg.1375 and 1160721.6.peg.1850 and (1160721.6.peg.878 or 1160721.6.peg.993) and 1160721.6.peg.1825 and 1160721.6.peg.971 and 1160721.6.peg.1074 and 1160721.6.peg.1812 and 1160721.6.peg.991 and 1160721.6.peg.1823 and 1160721.6.peg.2141 and 1160721.6.peg.1835 and 1160721.6.peg.1129 and 1160721.6.peg.1527 and 1160721.6.peg.1722 and 1160721.6.peg.1829 and 1160721.6.peg.1831 and 1160721.6.peg.1820 and 1160721.6.peg.2101 and 1160721.6.peg.2200 and 1160721.6.peg.1828 and 1160721.6.peg.9 and (1160721.6.peg.2153 or 1160721.6.peg.687 or 1160721.6.peg.763 or 1160721.6.peg.1123) and 1160721.6.peg.1839 and 1160721.6.peg.65 and 1160721.6.peg.1838 and 1160721.6.peg.1836 and 1160721.6.peg.1837 and 1160721.6.peg.686 and 1160721.6.peg.345 and 1160721.6.peg.1309 and 1160721.6.peg.395 and 1160721.6.peg.1840 and 1160721.6.peg.1289 and 1160721.6.peg.2219 and 1160721.6.peg.1525 and 1160721.6.peg.1814 and 1160721.6.peg.2220 and 1160721.6.peg.1832 and 1160721.6.peg.898 and unknown gene and (1160721.6.peg.879 or 1160721.6.peg.992) and 1160721.6.peg.1830 and 1160721.6.peg.1290 and 1160721.6.peg.1824 and 1160721.6.peg.1813 and 1160721.6.peg.2576 and 1160721.6.peg.1555 and 1160721.6.peg.1864 and 1160721.6.peg.394 and 1160721.6.peg.1721 and 1160721.6.peg.2198 and 1160721.6.peg.1833 and 1160721.6.peg.407 and 1160721.6.peg.1846 and 1160721.6.peg.1822 and 1160721.6.peg.1962 and 1160721.6.peg.1827 and 1160721.6.peg.2238 and 1160721.6.peg.929 and unknown gene and 1160721.6.peg.1867 and 1160721.6.peg.1826 and 1160721.6.peg.1811 and 1160721.6.peg.900 and 1160721.6.peg.1821 and 1160721.6.peg.1273 and 1160721.6.peg.1809.
- → RNA transcription in the cytosol. RNA transcription, encoded by 1160721.6.peg.516 and 1160721.6.peg.2320 and unknown gene and 1160721.6.peg.1810 and 1160721.6.peg.1279 and 1160721.6.peg.683 and 1160721.6.peg.1961 and 1160721.6.peg.1119 and 1160721.6.peg.56 and (1160721.6.peg.205 or 1160721.6.peg.2097) and unknown gene and 1160721.6.peg.682 and 1160721.6.peg.717.
Boundary reactions, cytosol, leaves the system: Biotin; cardiolipin (tetraoctadecanoyl, n-C18:0); cardiolipin (14-methyl-hexadecanoyl, anteiso-C17); cardiolipin (15-methyl-hexadecanoyl, iso-C17); teichuronic acid (GlcA + GalNac, 45 repeating unit).
Boundary reactions, extracellular space, both ways: 4-Aminobenzoate; Acetate; Acetaldehyde; N-acetyl-D-glucosamine; Adenosylcobalamin; L-alanine; L-alanyl-L-aspartate; L-alanyl-L-glutamine; L-alanyl-L-glutamate; L-alanylglycine; L-alanyl-L-histidine; L-alanyl-L-leucine; L-alanyl-L-threonine; L-arabinose; Arabinotriose; Arbutin; Arsenobetaine; L-asparagine; beta-glucans; Biotin; calcium(2+); Cadmium; L-cysteinylglycine; cholesterol; Citrate; Chloride; Carbon dioxide; Co2+; chromate; Cu2+; L-cysteine; Ethanol; Fe2+; Fe3+; Folate; Formate; D-Fructose; L-fucose; Fumarate; D-Galactose; galactitol; D-Glucosamine; D-glucose; L-glutamine; L-glutamate; Glycine; Glycyl-L-asparagine; Glycyl-L-aspartate; glycine betaine; Glycerol; Gly-Cys; Glycyl-L-glutamine; Glycyl-L-glutamate; Glycylleucine; Glycyl-L-methionine; Glycylphenylalanine; Glycylproline; Glycyl-L-tyrosine; proton; Water; Hydrogen sulfide; Hg2+; Hypoxanthine; L-isoleucine; potassium; D-lactate; L-lactate; Lactose; L-leucine; Maltose; D-Mannose; Alpha-mannan, yeast, has a MW of about 25000 (PMID: 5461381), equals ~ 140 mannose units. ID according to iMM904; mannotriose (beta-1,4); L-methionine; L-methionyl-L-alanine; magnesium; Mn2+; D-Mannitol; Menaquinone 8; Sodium; Nicotinate; Nicotinamide; Ammonium; Nitrate; O2; octadecanoate (n-C18:0); Ornithine; Orotate; Lead; L-phenylalanine; Protoheme; hydrogenphosphate; (R)-Pantothenate; L-proline; Putrescine; Pyridoxal; Pyridoxal 5-phosphate; Pyruvate; Riboflavin; Salicin; D-glucitol; sulfate; Spermidine; Succinate; Sucrose; Thiamin; Thymidine; Trehalose; thiosulfate(2-); L-tyrosine; uracil; L-valine; aldehydo-D-xylose; Xyloglucan; Zinc.
Boundary reactions, cytosol, both ways: Produced biomass; Peptidoglycan polymer (n-1 subunits); Reduced glutathione.